CMP-3-deoxy-D-manno-octulosonate biosynthesis in Thorsellia anophelis DSM 18579

Class: Nucleotide-sugar biosynthesis. Proteins placed by automatic annotation (unreviewed entries).

Sub-pathway: CMP-3-deoxy-D-manno-octulosonate from 3-deoxy-D-manno-octulosonate and CTP
Step 1 of 1: 3-deoxy-manno-octulosonate cytidylyltransferase (EC 2.7.7.38). Genes: kdsB (SAMN02583745_01436, A0A1I0C097)
  3-deoxy-alpha-D-manno-oct-2-ulosonate + CTP = CMP-3-deoxy-beta-D-manno-octulosonate + diphosphate [RHEA:23448]
